L-isoleucine biosynthesis in Mycobacterium helveticum

Class: Amino-acid biosynthesis. Proteins placed by automatic annotation (unreviewed entries).

Sub-pathway: 2-oxobutanoate from L-threonine
Step 1 of 1: threonine ammonia-lyase (EC 4.3.1.19). Genes: ilvA (FPZ47_23200, A0A557XDN1)
  L-threonine = 2-oxobutanoate + NH4(+) [RHEA:22108]

Sub-pathway: L-isoleucine from 2-oxobutanoate
Step 1 of 4: acetolactate synthase (EC 2.2.1.6). Genes: FPZ47_23025 (A0A557XDV7), alsS (FPZ47_14075, A0A557XR48), FPZ47_11300 (A0A557XUQ2), ilvN (FPZ47_11305, A0A557XUQ6), FPZ47_07115 (A0A557XXP6), FPZ47_02220 (A0A557Y0J1), FPZ47_00050 (A0A557Y1H6)
  2 pyruvate + H(+) = (2S)-2-acetolactate + CO2 [RHEA:25249]
Step 2 of 4: ketol-acid reductoisomerase (NADP(+)) (EC 1.1.1.86); ketol-acid reductoisomerase [NAD(P)(+)] (EC 1.1.1.383). Genes: ilvC (FPZ47_11310, A0A557XUT2)
  (2R)-2,3-dihydroxy-3-methylbutanoate + NADP(+) = (2S)-2-acetolactate + NADPH + H(+) [RHEA:22068]
  (2R,3R)-2,3-dihydroxy-3-methylpentanoate + NADP(+) = (S)-2-ethyl-2-hydroxy-3-oxobutanoate + NADPH + H(+) [RHEA:13493]
Step 3 of 4: dihydroxy-acid dehydratase (EC 4.2.1.9). Genes: ilvD (FPZ47_15665, A0A557XNX0)
  (2R)-2,3-dihydroxy-3-methylbutanoate = 3-methyl-2-oxobutanoate + H2O [RHEA:24809]
  (2R,3R)-2,3-dihydroxy-3-methylpentanoate = (S)-3-methyl-2-oxopentanoate + H2O [RHEA:27694]
Step 4 of 4: branched-chain-amino-acid transaminase (EC 2.6.1.42). Genes: FPZ47_15950 (A0A557XNG4)
  L-leucine + 2-oxoglutarate = 4-methyl-2-oxopentanoate + L-glutamate [RHEA:18321]
  L-isoleucine + 2-oxoglutarate = (S)-3-methyl-2-oxopentanoate + L-glutamate [RHEA:24801]
  L-valine + 2-oxoglutarate = 3-methyl-2-oxobutanoate + L-glutamate [RHEA:24813]
